L-methionine biosynthesis via de novo pathway in Kytococcus sedentarius DSM 20547

Class: Amino-acid biosynthesis. Proteins placed by automatic annotation (unreviewed entries).

Sub-pathway: L-homoserine from L-aspartate
Step 1 of 3: aspartate kinase (EC 2.7.2.4). Genes: Ksed_25490 (C7NGA3), Ksed_19620 (C7NKC4)
  L-aspartate + ATP = 4-phospho-L-aspartate + ADP [RHEA:23776]
Step 2 of 3: aspartate-semialdehyde dehydrogenase (EC 1.2.1.11). Genes: asd (Ksed_19630, C7NKC5)
  L-aspartate 4-semialdehyde + phosphate + NADP(+) = 4-phospho-L-aspartate + NADPH + H(+) [RHEA:24284]
Step 3 of 3: homoserine dehydrogenase (EC 1.1.1.3). Genes: Ksed_14810 (C7NHZ9)
  L-homoserine + NAD(+) = L-aspartate 4-semialdehyde + NADH + H(+) [RHEA:15757]
  L-homoserine + NADP(+) = L-aspartate 4-semialdehyde + NADPH + H(+) [RHEA:15761]

Sub-pathway: O-acetyl-L-homoserine from L-homoserine
Step 1 of 1: homoserine O-acetyltransferase (EC 2.3.1.31). Genes: metXA (Ksed_04800, C7NKR4)
  L-homoserine + acetyl-CoA = O-acetyl-L-homoserine + CoA [RHEA:13701]
